RNA processing > pre-mRNA splicing > U2-type-intron-specific major spliceosome > U2 small nuclear ribonucleoprotein particle (snRNP) > pre-mRNA splicing factor (SF1)
Ceratophyllum demersum, MapMan bin assignment (PLAZA 5.0)

Identifier: 16.2.1.2.9
Parent bin: RNA processing > pre-mRNA splicing > U2-type-intron-specific major spliceosome > U2 small nuclear ribonucleoprotein particle (snRNP)

Genes assigned to this bin (2):
- CDE04G0452
- CDE11G1178
